Organism: Amycolatopsis antarctica. Proteins placed by automatic annotation (unreviewed entries).

Sub-pathway: L-serine from 3-phospho-D-glycerate
Step 1 of 3: phosphoglycerate dehydrogenase (EC 1.1.1.95); 2-oxoglutarate reductase (EC 1.1.1.399). Genes: CFN78_07155 (A0A263D6Q7)
  (2R)-3-phosphoglycerate + NAD(+) = 3-phosphooxypyruvate + NADH + H(+) [RHEA:12641]
  (R)-2-hydroxyglutarate + NAD(+) = 2-oxoglutarate + NADH + H(+) [RHEA:49612]
Step 2 of 3: phosphoserine transaminase (EC 2.6.1.52). Genes: serC (CFN78_24545, A0A263CZ41)
  O-phospho-L-serine + 2-oxoglutarate = 3-phosphooxypyruvate + L-glutamate [RHEA:14329]
  4-(phosphooxy)-L-threonine + 2-oxoglutarate = (R)-3-hydroxy-2-oxo-4-phosphooxybutanoate + L-glutamate [RHEA:16573]
Step 3 of 3: phosphoserine phosphatase (EC 3.1.3.3). Genes: serB (CFN78_06075, A0A263D8J2)
  O-phospho-L-serine + H2O = L-serine + phosphate [RHEA:21208]
  O-phospho-D-serine + H2O = D-serine + phosphate [RHEA:24873]

Pathway: L-serine biosynthesis (amino-acid biosynthesis) in Amycolatopsis antarctica.
